XMP biosynthesis via de novo pathway in Actinacidiphila yanglinensis

Class: Purine metabolism. Proteins placed by automatic annotation (unreviewed entries).

Sub-pathway: XMP from IMP
Step 1 of 1: IMP dehydrogenase (EC 1.1.1.205). Genes: guaB (SAMN05216223_107126, A0A1H6BQM8)
  IMP + NAD(+) + H2O = XMP + NADH + H(+) [RHEA:11708]
